A KEGG organism pathway
Organism: Anopheles darlingi (American malaria mosquito) (Eukaryotes > Animals > Insects > Diptera)
The steps and any description are KEGG's general ones. This genome's genes are matched to them by orthology.
Only part of this genome's gene assignments is listed here.

Genes
125950918: S-phase kinase-associated protein 1 [K03094]
CkIIbeta (125953351): casein kinase II subunit beta [K03115]
Max (125950730): Max protein [K04453]
125947908: E1A/CREB-binding protein [K04498; EC 2.3.1.48]
Dp (125957253): transcription factor Dp-1 [K04683]
HDAC1 (125954455): histone deacetylase 1/2 [K06067; EC 3.5.1.98]
125951828: transcription factor YY [K09201]
sxc (125956684): protein O-GlcNAc transferase [K09667; EC 2.4.1.255]
Kdm2 (125948145): F-box and leucine-rich repeat protein 10/11 [K10276; EC 1.14.11.27]
Sce (125951069): E3 ubiquitin-protein ligase RNF1/2 [K10695; EC 2.3.2.27]
Caf1-55 (125952738): histone-binding protein RBBP4 [K10752]
E(z) (125954110): [histone H3]-lysine27 N-trimethyltransferase EZH2 [K11430; EC 2.1.1.356]
Psc (125957298): polycomb group protein Psc [K11459]
125951829: polycomb protein EED [K11462]
Su(z)12 (125956215): polycomb protein SUZ12 [K11463]
RYBP (125951768): YY1-associated factor 2 [K11468]
Jarid2 (125957850): protein Jumonji [K11478]
125952388: aurora kinase B [K11479; EC 2.7.11.1]
Pcl (125948692): metal regulatory transcription factor 2 [K11485]
wap (125947870): DDB1- and CUL4-associated factor 7 [K11805]
Usp7 (125950402): ubiquitin carboxyl-terminal hydrolase 7 [K11838; EC 3.4.19.12]
125957945: pre-rRNA-processing protein IPI1 [K14827]
wds (125951011): COMPASS component SWD3 [K14963]
Hcf (125954930): host cell factor 1 [K14966]

This pathway is Polycomb repressive complex - Anopheles darlingi (American malaria mosquito).
KEGG pathway adar03083
Class: Genetic Information Processing > Chromosome
